# Brast06G080400 targets (part 1 of 2)

Organism: Brachypodium stacei
Source: PlantRegMap
Method: promoter scan with the factor's binding motif, no further support

Genes with the motif in their promoter (3522):
Brast06G233600, Brast08G178100, Brast08G187100, Brast07G239200, Brast06G234700, Brast04G175700, Brast10G052600, Brast06G200800, Brast03G196000, Brast02G342500, Brast01G349200, Brast08G205000, Brast04G066300, Brast09G251500, Brast08G063100, Brast05G198700, Brast08G006800, Brast07G231300, Brast03G061400, Brast10G087700, Brast04G299300, Brast05G296700, Brast10G002800, Brast09G214200, Brast09G228000,
Brast05G111200, Brast03G189200, Brast02G309700, Brast10G125100, Brast09G049800, Brast05G114700, Brast02G096500, Brast07G055200, Brast08G242000, Brast04G342500, Brast01G179400, Brast09G269100, Brast01G256900, Brast09G004300, Brast06G005600, Brast05G258800, Brast01G087100, Brast01G411200, Brast05G082300, Brast07G202000, Brast09G010500, Brast08G187600, Brast10G011100, Brast05G008800, Brast10G031300,
Brast10G148300, Brast08G069200, Brast08G233700, Brast07G221900, Brast04G281600, Brast01G378900, Brast02G027700, Brast07G209900, Brast10G117500, Brast06G131500, Brast09G159700, Brast09G264200, Brast07G002500, Brast02G289600, Brast09G046100, Brast06G038900, Brast04G172700, Brast03G272800, Brast08G007800, Brast07G090800, Brast09G239200, Brast04G183400, Brast04G288400, Brast07G219900, Brast03G257700,
Brast03G291900, Brast08G222100, Brast02G139700, Brast09G224900, Brast02G207400, Brast10G192600, Brast05G124800, Brast06G023100, Brast02G379600, Brast09G170500, Brast06G150900, Brast10G152300, Brast05G078200, Brast03G188100, Brast02G319500, Brast07G148800, Brast03G079700, Brast03G034300, Brast06G234400, Brast04G305600, Brast05G117500, Brast03G103900, Brast09G136600, Brast03G159300, Brast09G053000,
Brast07G130600, Brast03G095800, Brast01G283200, Brast03G088200, Brast09G170000, Brast05G269700, Brast06G001200, Brast06G157400, Brast01G154400, Brast05G003500, Brast08G030200, Brast01G382400, Brast03G019800, Brast08G179900, Brast02G005800, Brast06G012200, Brast08G037700, Brast07G001800, Brast04G301900, Brast06G010400, Brast02G221900, Brast09G252700, Brast03G018700, Brast07G202500, Brast02G281200,
Brast09G231700, Brast05G012500, Brast03G162500, Brast04G216600, Brast07G013700, Brast10G033500, Brast09G248600, Brast05G224600, Brast10G171300, Brast02G246200, Brast06G005800, Brast08G162100, Brast09G005000, Brast01G055700, Brast01G003000, Brast05G242300, Brast03G089600, Brast08G004700, Brast07G014100, Brast03G225400, Brast08G210700, Brast04G127200, Brast02G075200, Brast06G061000, Brast04G062800,
Brast06G184000, Brast03G282200, Brast07G125400, Brast06G017200, Brast06G190400, Brast10G176500, Brast05G267900, Brast09G250400, Brast02G205100, Brast01G351900, Brast10G160900, Brast04G179500, Brast09G220700, Brast01G248800, Brast07G226200, Brast03G006900, Brast05G274400, Brast07G219600, Brast07G223700, Brast06G011900, Brast09G250300, Brast06G207900, Brast06G169500, Brast04G133200, Brast08G062300,
Brast06G187100, Brast02G151100, Brast10G178500, Brast01G384400, Brast02G322500, Brast08G122400, Brast03G285100, Brast07G012700, Brast08G215900, Brast10G019000, Brast01G003800, Brast10G041100, Brast05G092800, Brast01G212300, Brast08G094500, Brast05G174200, Brast06G219200, Brast09G182300, Brast09G006400, Brast04G054300, Brast09G223600, Brast02G191100, Brast01G095800, Brast10G115200, Brast06G158300,
Brast10G044100, Brast02G214800, Brast06G087100, Brast06G065200, Brast10G033300, Brast10G197700, Brast04G107800, Brast08G223700, Brast02G309300, Brast06G158500, Brast01G108400, Brast07G137000, Brast02G329300, Brast03G108700, Brast10G047200, Brast03G139100, Brast04G269400, Brast02G075600, Brast09G110700, Brast04G313100, Brast01G401700, Brast06G059400, Brast02G058900, Brast05G216900, Brast09G266500,
Brast09G248500, Brast07G165000, Brast09G003000, Brast01G369500, Brast07G039000, Brast02G111800, Brast09G045000, Brast04G169500, Brast03G283700, Brast03G041900, Brast02G360100, Brast02G373800, Brast09G244300, Brast10G075300, Brast02G222700, Brast04G139500, Brast07G152400, Brast02G343300, Brast06G132400, Brast01G395400, Brast08G233800, Brast06G053300, Brast06G153500, Brast06G029500, Brast04G305100,
Brast01G012600, Brast01G188000, Brast05G114400, Brast03G299100, Brast04G155200, Brast05G066000, Brast01G373900, Brast07G181500, Brast01G378800, Brast03G233700, Brast08G051000, Brast08G238300, Brast07G231800, Brast10G082300, Brast01G229300, Brast03G060500, Brast09G139800, Brast10G063900, Brast02G321200, Brast07G216600, Brast10G016000, Brast01G063800, Brast03G118900, Brast07G139700, Brast01G404000,
Brast03G009100, Brast05G254500, Brast05G028100, Brast06G182000, Brast09G089000, Brast01G215200, Brast10G014600, Brast07G200000, Brast10G046200, Brast03G292600, Brast06G123000, Brast01G270500, Brast01G323000, Brast07G209300, Brast01G228700, Brast10G073600, Brast07G196900, Brast08G212900, Brast07G103800, Brast02G013600, Brast09G064900, Brast08G163600, Brast08G207600, Brast10G168500, Brast10G042200,
Brast09G233100, Brast06G045500, Brast07G147500, Brast10G067500, Brast09G188100, Brast10G003400, Brast01G225300, Brast02G242800, Brast02G334700, Brast01G400500, Brast04G311600, Brast07G068700, Brast08G055800, Brast01G162800, Brast01G151100, Brast07G116600, Brast01G092000, Brast05G206100, Brast02G211500, Brast08G201700, Brast04G266800, Brast08G002200, Brast09G227800, Brast01G409100, Brast03G068200,
Brast03G307900, Brast09G257000, Brast04G134500, Brast01G155700, Brast02G145800, Brast06G022100, Brast09G000100, Brast07G075200, Brast06G042700, Brast10G124600, Brast09G240500, Brast03G244700, Brast10G077000, Brast03G029900, Brast01G371600, Brast03G193600, Brast07G037000, Brast05G022600, Brast05G192100, Brast03G210200, Brast01G406500, Brast05G074300, Brast10G120700, Brast03G115500, Brast09G147700,
Brast04G028500, Brast08G037300, Brast10G030700, Brast10G187200, Brast10G171400, Brast07G123500, Brast06G176500, Brast01G407000, Brast06G014600, Brast08G187800, Brast04G014100, Brast03G254200, Brast07G039900, Brast02G028100, Brast02G247400, Brast06G200700, Brast07G138200, Brast03G280300, Brast06G133500, Brast06G175500, Brast03G045200, Brast04G103000, Brast04G109600, Brast04G214100, Brast01G411300,
Brast05G088700, Brast07G244800, Brast04G272300, Brast01G193400, Brast08G152800, Brast09G264700, Brast05G213800, Brast01G006900, Brast02G355500, Brast02G112900, Brast09G164600, Brast08G240300, Brast05G158000, Brast07G171300, Brast09G254500, Brast07G123400, Brast07G080400, Brast01G325400, Brast09G153700, Brast08G009700, Brast02G224100, Brast08G036700, Brast03G293000, Brast08G231900, Brast01G315200,
Brast08G246900, Brast02G048700, Brast05G169100, Brast04G054700, Brast08G113400, Brast01G312800, Brast10G142600, Brast05G188200, Brast01G301500, Brast09G218600, Brast09G263800, Brast03G097100, Brast08G127400, Brast04G099000, Brast02G007000, Brast05G043800, Brast05G111400, Brast02G373400, Brast07G227100, Brast06G018300, Brast06G023700, Brast08G053000, Brast07G217600, Brast03G227800, Brast03G047900,
Brast02G216800, Brast06G234900, Brast08G204600, Brast01G129100, Brast09G116700, Brast09G214400, Brast01G045600, Brast01G156400, Brast05G086600, Brast06G143500, Brast06G045600, Brast10G054200, Brast05G264600, Brast02G352300, Brast01G043800, Brast03G300800, Brast04G325700, Brast10G104000, Brast02G200600, Brast08G205400, Brast02G165500, Brast02G382600, Brast08G189400, Brast01G339100, Brast06G067600,
Brast09G149500, Brast04G170700, Brast04G192800, Brast05G232700, Brast09G240600, Brast09G270900, Brast10G176700, Brast07G013400, Brast06G039300, Brast04G225300, Brast03G035500, Brast06G238300, Brast03G299600, Brast05G301500, Brast08G082600, Brast06G073500, Brast06G164100, Brast01G157400, Brast05G302100, Brast07G040500, Brast06G202300, Brast03G310200, Brast04G023100, Brast01G247300, Brast03G221900,
Brast08G096000, Brast06G073200, Brast05G296200, Brast09G160200, Brast02G217200, Brast02G247700, Brast05G274700, Brast09G016100, Brast01G123600, Brast10G146000, Brast02G036200, Brast10G090600, Brast10G008500, Brast06G162200, Brast09G155000, Brast01G269400, Brast08G056000, Brast04G197400, Brast07G121000, Brast03G080800, Brast01G237200, Brast10G092300, Brast07G114200, Brast01G202400, Brast02G287200,
Brast03G219100, Brast06G202700, Brast07G241100, Brast10G087600, Brast04G271800, Brast08G038000, Brast05G037100, Brast03G312700, Brast05G232900, Brast04G233500, Brast08G047100, Brast02G143900, Brast04G032600, Brast08G019300, Brast05G215400, Brast05G030700, Brast02G239700, Brast04G242200, Brast05G091100, Brast03G156500, Brast08G211600, Brast03G123200, Brast01G267900, Brast10G015500, Brast01G411600,
Brast02G112800, Brast10G068500, Brast10G099400, Brast08G227900, Brast06G174200, Brast03G188500, Brast07G094200, Brast02G056500, Brast01G358400, Brast03G005400, Brast08G059800, Brast02G336700, Brast08G129400, Brast09G224200, Brast03G160800, Brast01G148800, Brast05G009700, Brast03G162100, Brast08G086300, Brast07G132400, Brast07G021500, Brast03G084100, Brast06G240300, Brast09G256700, Brast09G191300,
Brast03G010200, Brast06G139800, Brast04G160900, Brast03G228700, Brast02G007300, Brast04G180300, Brast02G226200, Brast07G036000, Brast05G216200, Brast05G115800, Brast02G369600, Brast07G226900, Brast01G155100, Brast03G085400, Brast10G110800, Brast10G197400, Brast08G164400, Brast04G304400, Brast03G027300, Brast03G163100, Brast07G091100, Brast06G018400, Brast02G098100, Brast09G248700, Brast04G331600,
Brast05G178400, Brast04G149500, Brast06G147500, Brast07G184700, Brast02G083400, Brast04G123500, Brast06G167300, Brast02G159700, Brast04G217500, Brast02G089000, Brast03G098800, Brast03G004000, Brast03G223200, Brast05G003800, Brast09G144300, Brast02G244300, Brast04G157900, Brast07G010400, Brast08G127500, Brast02G208100, Brast03G275300, Brast01G021600, Brast01G212800, Brast04G047300, Brast06G143400,
Brast04G188200, Brast04G182600, Brast08G160700, Brast07G052200, Brast06G162000, Brast02G354200, Brast05G060000, Brast01G376800, Brast08G104000, Brast08G218800, Brast03G141900, Brast01G017100, Brast09G115900, Brast10G025600, Brast04G246400, Brast08G040300, Brast10G175000, Brast06G047900, Brast10G066000, Brast05G159700, Brast03G058700, Brast03G289400, Brast04G219300, Brast05G187900, Brast08G156600,
Brast03G300300, Brast05G049500, Brast04G235500, Brast04G113000, Brast02G216700, Brast03G107800, Brast04G129200, Brast07G038600, Brast02G222800, Brast02G244000, Brast02G371000, Brast10G185200, Brast08G137800, Brast01G159700, Brast03G199000, Brast01G238300, Brast09G058200, Brast09G216200, Brast04G009700, Brast04G018000, Brast10G151900, Brast09G256300, Brast08G070300, Brast01G290200, Brast03G251600,
Brast07G033000, Brast03G102300, Brast02G147400, Brast03G221100, Brast10G024300, Brast05G054700, Brast08G223300, Brast03G256900, Brast01G044900, Brast03G146100, Brast10G127300, Brast05G015200, Brast05G084800, Brast02G024800, Brast02G241300, Brast09G225000, Brast03G269700, Brast04G098200, Brast06G240600, Brast04G120600, Brast07G091900, Brast02G332900, Brast02G071100, Brast02G010100, Brast06G038500,
Brast02G378400, Brast03G156600, Brast09G089200, Brast10G077100, Brast03G231300, Brast05G294900, Brast06G102500, Brast02G088100, Brast01G288600, Brast08G050000, Brast02G191000, Brast02G370600, Brast03G074900, Brast09G267300, Brast01G408700, Brast09G224000, Brast02G235900, Brast10G124700, Brast07G012200, Brast02G219600, Brast03G188000, Brast06G183500, Brast10G187400, Brast07G095200, Brast05G252400,
Brast08G184800, Brast05G006300, Brast01G332700, Brast06G188000, Brast08G036100, Brast02G231500, Brast02G253700, Brast01G181100, Brast02G000400, Brast02G173400, Brast09G265000, Brast08G227800, Brast07G080300, Brast04G168200, Brast08G174200, Brast05G164700, Brast10G021300, Brast08G159600, Brast06G238600, Brast01G208500, Brast01G331100, Brast03G018600, Brast08G035900, Brast01G280200, Brast06G100400,
Brast07G191600, Brast04G094800, Brast01G122100, Brast03G157900, Brast07G237300, Brast09G032500, Brast08G002500, Brast10G003800, Brast01G249100, Brast04G249400, Brast05G270500, Brast01G383900, Brast01G343800, Brast07G080500, Brast07G225900, Brast02G124300, Brast04G049100, Brast09G220200, Brast04G158400, Brast10G050000, Brast06G225000, Brast04G293900, Brast01G380500, Brast06G021100, Brast01G258100,
Brast05G010900, Brast02G334100, Brast10G050700, Brast05G037400, Brast07G113500, Brast03G040700, Brast03G301600, Brast03G201900, Brast05G022500, Brast08G179500, Brast02G326500, Brast07G135500, Brast10G134900, Brast03G297300, Brast06G077900, Brast01G400400, Brast06G223900, Brast02G270900, Brast03G167900, Brast05G048400, Brast06G149200, Brast08G194100, Brast02G032600, Brast02G269500, Brast04G085200,
Brast02G186000, Brast01G151200, Brast05G275800, Brast04G062400, Brast03G007800, Brast04G221600, Brast10G185800, Brast10G003300, Brast08G077700, Brast01G206000, Brast10G194400, Brast01G222200, Brast03G094400, Brast10G035500, Brast06G196100, Brast08G080100, Brast03G260000, Brast04G276100, Brast07G239300, Brast06G042200, Brast10G140800, Brast03G303800, Brast05G081000, Brast07G150600, Brast08G198200,
Brast08G018200, Brast08G012600, Brast02G037200, Brast04G338700, Brast02G209200, Brast07G061300, Brast05G041400, Brast02G368000, Brast06G233400, Brast01G261100, Brast01G331600, Brast03G024800, Brast02G184600, Brast07G089100, Brast04G132100, Brast07G191200, Brast02G359200, Brast08G003600, Brast06G166800, Brast01G144500, Brast10G157000, Brast02G304500, Brast01G384100, Brast08G029200, Brast10G172900,
Brast03G103200, Brast06G062200, Brast10G110300, Brast10G083100, Brast04G319700, Brast01G205700, Brast08G215800, Brast04G195300, Brast02G198400, Brast06G207400, Brast02G381200, Brast07G004100, Brast06G239700, Brast04G329500, Brast01G378000, Brast07G021400, Brast03G293100, Brast05G223000, Brast03G008600, Brast08G182900, Brast06G221300, Brast04G318700, Brast03G265100, Brast07G228900, Brast02G308900,
Brast01G382000, Brast02G155100, Brast01G363500, Brast08G190200, Brast03G209800, Brast01G046100, Brast06G011300, Brast01G304400, Brast03G029000, Brast01G224800, Brast03G134600, Brast01G391500, Brast04G104700, Brast02G195600, Brast04G051100, Brast03G210000, Brast09G070900, Brast05G220600, Brast04G105900, Brast10G070600, Brast01G041400, Brast05G135000, Brast09G140500, Brast02G049600, Brast02G206500,
Brast03G021800, Brast05G274600, Brast04G071400, Brast07G066100, Brast07G071300, Brast04G169100, Brast01G260600, Brast07G015100, Brast10G188400, Brast05G289800, Brast02G091600, Brast08G109200, Brast03G222000, Brast04G250100, Brast09G253200, Brast06G234500, Brast03G148600, Brast05G121700, Brast08G229100, Brast03G293900, Brast05G215300, Brast05G136300, Brast09G054800, Brast05G010500, Brast08G035800,
Brast09G033300, Brast02G171600, Brast01G018100, Brast06G001400, Brast01G033800, Brast05G227900, Brast03G035800, Brast02G127300, Brast03G285400, Brast04G012000, Brast05G022400, Brast06G225900, Brast04G027200, Brast08G219000, Brast05G263100, Brast09G235000, Brast02G355100, Brast02G153500, Brast05G232600, Brast10G060600, Brast04G251100, Brast09G230800, Brast01G156700, Brast05G109400, Brast01G404600,
Brast06G202900, Brast01G408000, Brast01G229100, Brast01G380800, Brast01G379300, Brast10G098500, Brast08G250500, Brast02G206700, Brast09G245000, Brast05G008400, Brast01G049000, Brast09G191000, Brast01G016500, Brast03G238600, Brast10G081800, Brast01G086000, Brast04G331700, Brast02G211400, Brast01G405200, Brast02G382100, Brast09G216400, Brast07G007100, Brast02G346800, Brast09G181400, Brast05G008100,
Brast02G361200, Brast08G024600, Brast08G208300, Brast03G137400, Brast03G019000, Brast02G284400, Brast09G064100, Brast02G150800, Brast03G221700, Brast08G175800, Brast06G005200, Brast07G173200, Brast01G351400, Brast04G333200, Brast09G193400, Brast05G173300, Brast08G092500, Brast08G054600, Brast01G334400, Brast10G130700, Brast02G394500, Brast02G221300, Brast04G013900, Brast01G014400, Brast02G327300,
Brast02G278700, Brast03G279500, Brast03G214400, Brast09G040400, Brast03G072600, Brast07G146900, Brast06G055000, Brast03G248400, Brast04G167800, Brast10G025100, Brast07G007600, Brast01G206600, Brast10G149100, Brast02G263600, Brast09G144900, Brast02G315100, Brast07G235400, Brast09G020000, Brast04G128400, Brast03G043000, Brast06G101500, Brast07G007000, Brast07G222700, Brast09G119700, Brast04G061400,
Brast06G092700, Brast07G219700, Brast08G118300, Brast06G044400, Brast07G098600, Brast01G380900, Brast01G012000, Brast10G078900, Brast01G308800, Brast03G136200, Brast08G199100, Brast08G195600, Brast05G257700, Brast06G041000, Brast05G003000, Brast06G172600, Brast08G119100, Brast03G039900, Brast10G004500, Brast01G060200, Brast09G042300, Brast01G415000, Brast08G153100, Brast07G150800, Brast03G298100,
Brast08G180000, Brast10G001700, Brast06G169400, Brast02G308800, Brast04G318100, Brast10G192400, Brast04G022200, Brast02G034000, Brast04G214400, Brast02G108900, Brast05G170500, Brast06G237700, Brast04G015000, Brast08G051100, Brast06G194200, Brast05G020200, Brast10G147800, Brast06G097300, Brast03G299300, Brast02G242400, Brast05G016100, Brast02G070000, Brast04G247700, Brast01G051500, Brast03G185200,
Brast02G089400, Brast05G087600, Brast10G176300, Brast07G234300, Brast02G366200, Brast05G129100, Brast02G357400, Brast04G202800, Brast01G383500, Brast01G407900, Brast01G294900, Brast06G179600, Brast05G019000, Brast09G011400, Brast05G297700, Brast08G028800, Brast06G095400, Brast05G291800, Brast04G244000, Brast10G171500, Brast07G111800, Brast01G101900, Brast07G027500, Brast04G177000, Brast04G155700,
Brast01G380400, Brast01G057600, Brast06G162600, Brast01G295800, Brast09G214700, Brast06G036200, Brast08G226200, Brast08G175900, Brast06G034500, Brast06G184300, Brast02G318900, Brast05G127800, Brast06G210000, Brast01G325300, Brast01G334700, Brast04G201600, Brast05G097500, Brast06G229100, Brast07G001200, Brast08G131400, Brast07G054500, Brast08G192200, Brast08G204000, Brast06G051600, Brast10G064400,
Brast03G056400, Brast10G079800, Brast04G328400, Brast03G182900, Brast09G217600, Brast10G066200, Brast04G266700, Brast02G248600, Brast06G038400, Brast06G032600, Brast07G020900, Brast03G051300, Brast06G228800, Brast01G324200, Brast06G036300, Brast10G061000, Brast06G230600, Brast02G176200, Brast03G156700, Brast03G068400, Brast09G049400, Brast07G070900, Brast09G032900, Brast06G126700, Brast05G160100,
Brast05G251000, Brast02G363000, Brast06G196700, Brast05G281300, Brast09G229100, Brast05G003900, Brast03G057100, Brast04G267900, Brast08G153400, Brast10G182300, Brast01G073400, Brast05G139100, Brast04G116200, Brast05G264700, Brast01G220300, Brast08G002100, Brast02G377900, Brast04G174700, Brast08G052000, Brast04G184800, Brast02G314100, Brast05G096900, Brast01G317100, Brast05G206900, Brast02G022300,
Brast06G015300, Brast03G201100, Brast07G212500, Brast07G137400, Brast01G099200, Brast09G147000, Brast10G143100, Brast09G204400, Brast02G036800, Brast07G220000, Brast10G006800, Brast04G339900, Brast08G066300, Brast01G116500, Brast02G206400, Brast08G027200, Brast02G328800, Brast02G371300, Brast05G089700, Brast05G101500, Brast08G063300, Brast05G097900, Brast01G337700, Brast10G121500, Brast02G092600,
Brast07G040000, Brast03G059300, Brast01G044700, Brast05G244700, Brast07G224800, Brast05G271900, Brast05G021700, Brast07G071900, Brast05G010100, Brast06G134000, Brast06G182200, Brast08G122000, Brast03G004900, Brast03G027700, Brast09G084900, Brast06G142400, Brast05G034900, Brast07G079600, Brast04G027900, Brast02G274600, Brast09G193300, Brast08G239300, Brast09G034100, Brast01G021500, Brast02G212300,
Brast09G205600, Brast01G123200, Brast03G020100, Brast03G150400, Brast07G202400, Brast05G215200, Brast03G021900, Brast03G225100, Brast10G161500, Brast05G056900, Brast04G288100, Brast07G230800, Brast05G004300, Brast07G028500, Brast08G194400, Brast04G087200, Brast03G070300, Brast08G217300, Brast02G047300, Brast04G271900, Brast07G024700, Brast08G031500, Brast09G148700, Brast02G215800, Brast02G354100,
Brast04G195400, Brast06G084200, Brast04G229200, Brast03G267100, Brast01G353400, Brast07G132100, Brast09G075000, Brast09G164300, Brast05G067000, Brast07G040400, Brast06G084000, Brast02G238000, Brast07G084900, Brast05G253900, Brast07G185500, Brast07G166800, Brast04G212300, Brast06G092000, Brast01G182400, Brast04G073800, Brast10G025000, Brast09G095500, Brast03G002900, Brast05G299000, Brast07G151100,
Brast01G311800, Brast02G046600, Brast04G147700, Brast02G370500, Brast01G409400, Brast05G247900, Brast06G097000, Brast03G305100, Brast01G297600, Brast01G241500, Brast05G299300, Brast09G018900, Brast10G028300, Brast04G331000, Brast04G320000, Brast06G048000, Brast02G190700, Brast03G219200, Brast06G176600, Brast01G312000, Brast01G269100, Brast07G095000, Brast01G311600, Brast05G188400, Brast05G178700,
Brast08G232700, Brast01G309000, Brast08G089600, Brast07G020700, Brast02G331100, Brast05G114200, Brast10G038600, Brast09G208800, Brast01G190200, Brast02G256400, Brast03G074100, Brast04G278700, Brast08G249900, Brast02G283100, Brast10G115600, Brast06G039500, Brast10G047900, Brast10G196800, Brast09G138300, Brast07G006000, Brast03G297900, Brast01G069100, Brast02G258000, Brast07G223800, Brast01G249800,
Brast04G225700, Brast06G153900, Brast01G330000, Brast09G187600, Brast01G373000, Brast02G093100, Brast02G327400, Brast10G193800, Brast09G095600, Brast07G036800, Brast08G005400, Brast06G044800, Brast01G391000, Brast01G282100, Brast03G183600, Brast08G212700, Brast08G196600, Brast04G064700, Brast05G001600, Brast08G006000, Brast01G244000, Brast01G082300, Brast04G238000, Brast03G283300, Brast04G316800,
Brast10G182200, Brast08G231100, Brast05G251300, Brast05G023900, Brast02G389700, Brast06G033600, Brast01G023300, Brast05G230600, Brast06G189400, Brast03G131900, Brast08G163400, Brast02G380600, Brast01G004600, Brast02G387900, Brast10G030600, Brast04G228600, Brast01G247800, Brast08G219700, Brast03G149900, Brast09G152300, Brast10G175100, Brast04G123000, Brast04G006800, Brast02G330700, Brast07G095300,
Brast07G193100, Brast02G160800, Brast01G181000, Brast03G023500, Brast04G280400, Brast01G017400, Brast08G203000, Brast09G254800, Brast06G031500, Brast07G169000, Brast07G112200, Brast02G035000, Brast10G131200, Brast06G028700, Brast03G015200, Brast08G079700, Brast02G373000, Brast05G137400, Brast09G155700, Brast05G106800, Brast10G176100, Brast10G161100, Brast02G186500, Brast09G100900, Brast05G107900,
Brast02G392400, Brast06G100800, Brast03G189600, Brast04G339400, Brast02G233000, Brast08G007500, Brast02G012900, Brast04G172100, Brast09G170400, Brast06G154300, Brast05G140200, Brast03G103400, Brast06G060200, Brast07G011200, Brast02G094900, Brast06G154400, Brast07G078200, Brast09G031600, Brast07G048800, Brast04G255700, Brast10G195400, Brast02G113700, Brast06G185600, Brast09G030200, Brast06G122400,
Brast06G208600, Brast05G070600, Brast09G194000, Brast04G062700, Brast10G097000, Brast06G224400, Brast05G069300, Brast08G208400, Brast01G133400, Brast01G003600, Brast09G225800, Brast02G357900, Brast01G179600, Brast04G304200, Brast02G258100, Brast03G295700, Brast06G001600, Brast06G168000, Brast07G018000, Brast04G006000, Brast01G321600, Brast04G299200, Brast06G029000, Brast05G215500, Brast02G291900,
Brast03G009600, Brast09G121700, Brast08G052600, Brast02G007200, Brast09G023100, Brast01G030100, Brast06G172400, Brast09G265100, Brast02G066300, Brast04G272400, Brast09G170800, Brast06G017700, Brast02G326100, Brast04G159300, Brast05G252500, Brast05G257300, Brast06G009400, Brast09G168500, Brast07G124500, Brast02G364100, Brast06G043800, Brast06G178100, Brast03G150700, Brast07G143400, Brast05G178800,
Brast05G143000, Brast04G027300, Brast02G176100, Brast07G096600, Brast09G215100, Brast06G247200, Brast09G200800, Brast03G180000, Brast06G165100, Brast06G234600, Brast09G062900, Brast05G078800, Brast01G295200, Brast06G023900, Brast07G245800, Brast05G087900, Brast03G147300, Brast06G167900, Brast09G009400, Brast04G079300, Brast03G135500, Brast01G030200, Brast08G054700, Brast10G111300, Brast04G253700,
Brast02G371400, Brast03G112500, Brast07G218100, Brast10G096500, Brast07G126800, Brast03G102400, Brast02G098900, Brast05G166400, Brast09G096600, Brast01G365400, Brast03G108600, Brast01G211100, Brast02G309800, Brast10G084500, Brast05G193300, Brast02G214700, Brast07G153500, Brast06G233000, Brast08G196200, Brast10G160800, Brast10G102800, Brast06G235900, Brast07G094500, Brast05G276800, Brast04G207000,
Brast03G092100, Brast06G207000, Brast08G176500, Brast02G036900, Brast10G098900, Brast02G346600, Brast07G157600, Brast05G255900, Brast05G021000, Brast03G169800, Brast01G260100, Brast02G109400, Brast02G327700, Brast02G118700, Brast08G229000, Brast04G124000, Brast05G276200, Brast03G226800, Brast06G126400, Brast01G058000, Brast07G096700, Brast03G143500, Brast06G197100, Brast06G020400, Brast03G010600,
Brast05G004000, Brast10G097300, Brast09G206400, Brast04G165300, Brast01G111000, Brast09G190200, Brast05G112400, Brast06G156400, Brast07G108400, Brast09G053200, Brast10G109100, Brast09G265500, Brast01G391100, Brast03G211000, Brast02G072100, Brast04G090700, Brast08G141100, Brast04G294500, Brast03G060600, Brast06G112100, Brast07G211200, Brast01G114100, Brast04G297000, Brast02G053900, Brast02G051900,
Brast09G264900, Brast02G130300, Brast06G178800, Brast06G156300, Brast01G001500, Brast10G012200, Brast08G149300, Brast09G189600, Brast04G077900, Brast08G188400, Brast03G159500, Brast07G028100, Brast08G163500, Brast03G230500, Brast07G181200, Brast10G037400, Brast10G082200, Brast01G341600, Brast10G010900, Brast10G177400, Brast10G068000, Brast02G013200, Brast07G000400, Brast02G150100, Brast03G118100,
Brast01G152600, Brast03G083700, Brast01G171400, Brast06G201000, Brast01G177000, Brast02G343000, Brast04G146700, Brast08G197300, Brast09G249600, Brast07G000200, Brast04G234400, Brast06G236000, Brast02G345400, Brast04G170200, Brast09G248800, Brast08G121600, Brast07G024500, Brast08G188900, Brast07G246700, Brast08G161400, Brast03G221400, Brast07G242900, Brast06G243300, Brast03G161200, Brast04G285800,
Brast08G182200, Brast02G333400, Brast05G069500, Brast09G050600, Brast10G182800, Brast03G021000, Brast10G196300, Brast03G207800, Brast03G024000, Brast06G206400, Brast04G282600, Brast05G258400, Brast02G212400, Brast10G184100, Brast02G223800, Brast03G226200, Brast02G259100, Brast06G113400, Brast05G017800, Brast01G340700, Brast05G004700, Brast05G266500, Brast04G028100, Brast10G196900, Brast01G399300,
Brast06G191400, Brast01G271700, Brast08G194500, Brast05G063900, Brast09G053800, Brast03G256500, Brast02G280500, Brast06G102400, Brast01G218400, Brast05G129300, Brast10G116300, Brast03G143100, Brast06G147900, Brast02G213300, Brast04G152000, Brast09G214600, Brast08G026000, Brast09G046700, Brast10G013200, Brast08G003500, Brast02G273900, Brast05G226100, Brast10G183000, Brast10G071400, Brast01G227400,
Brast02G003400, Brast09G200100, Brast08G140600, Brast02G000800, Brast04G167900, Brast02G229400, Brast08G035700, Brast10G142400, Brast01G027900, Brast09G130400, Brast02G371700, Brast10G006400, Brast09G112000, Brast03G014700, Brast10G153100, Brast07G167200, Brast09G125500, Brast02G389300, Brast10G015800, Brast07G043800, Brast02G378600, Brast07G012000, Brast05G042500, Brast09G141000, Brast06G182400,
Brast05G059000, Brast04G080300, Brast05G286600, Brast03G117500, Brast03G090900, Brast01G298800, Brast01G143700, Brast09G262200, Brast05G007900, Brast08G067000, Brast10G150600, Brast01G325200, Brast02G111500, Brast06G012700, Brast06G001800, Brast09G209800, Brast02G275100, Brast09G034800, Brast09G190400, Brast08G117000, Brast04G174100, Brast08G141000, Brast01G376000, Brast05G013600, Brast04G178100,
Brast04G030800, Brast10G055200, Brast02G112300, Brast10G003900, Brast09G097400, Brast01G360200, Brast02G227900, Brast02G326600, Brast01G188900, Brast03G269300, Brast04G004700, Brast03G270700, Brast08G133000, Brast04G145200, Brast05G127300, Brast07G024200, Brast04G129800, Brast06G242100, Brast03G249500, Brast07G139100, Brast01G407400, Brast01G253500, Brast01G039600, Brast03G154200, Brast02G005400,
Brast07G032100, Brast02G298000, Brast08G081000, Brast07G207000, Brast05G158700, Brast10G025200, Brast05G251400, Brast02G075000, Brast08G080600, Brast08G245000, Brast09G235800, Brast02G025700, Brast01G319000, Brast01G017800, Brast02G289300, Brast03G087300, Brast06G239400, Brast02G328500, Brast01G018400, Brast08G042000, Brast07G039400, Brast05G014300, Brast03G081900, Brast09G055000, Brast02G183500,
Brast10G130300, Brast02G180000, Brast08G178900, Brast03G138600, Brast09G014500, Brast04G243900, Brast02G387500, Brast05G002200, Brast06G203900, Brast01G259500, Brast06G070500, Brast02G156300, Brast02G213600, Brast03G176400, Brast05G188300, Brast05G255500, Brast03G118000, Brast01G066700, Brast02G096200, Brast03G169500, Brast03G093100, Brast02G289200, Brast06G190600, Brast07G152100, Brast04G229900
